L-phenylalanine biosynthesis in Luteimonas chenhongjianii

Class: Amino-acid biosynthesis. Proteins placed by automatic annotation (unreviewed entries).

Sub-pathway: phenylpyruvate from prephenate
Step 1 of 1: prephenate dehydratase (EC 4.2.1.51); chorismate mutase (EC 5.4.99.5). Genes: CNR27_09155 (A0A290XEL8)
  prephenate + H(+) = 3-phenylpyruvate + CO2 + H2O [RHEA:21648]
  chorismate = prephenate [RHEA:13897]
